Gluconeogenesis in Thermobifida cellulosilytica TB100

Class: Carbohydrate biosynthesis. Proteins placed by automatic annotation (unreviewed entries).

Member: phosphoenolpyruvate carboxykinase (GTP) (EC 4.1.1.32). Genes: pckG (AC529_17475, A0A147KDR6)
  oxaloacetate + GTP = phosphoenolpyruvate + GDP + CO2 [RHEA:10388]
Member: fructose-bisphosphatase (EC 3.1.3.11). Genes: AC529_14955 (A0A147KF13)
  beta-D-fructose 1,6-bisphosphate + H2O = beta-D-fructose 6-phosphate + phosphate [RHEA:11064]
Member: triose-phosphate isomerase (EC 5.3.1.1). Genes: tpiA (AC529_07380, A0A147KJB7)
  D-glyceraldehyde 3-phosphate = dihydroxyacetone phosphate [RHEA:18585]
